DTTP biosynthesis in Flagellimonas alvinocaridis

Class: Pyrimidine metabolism. Proteins placed by automatic annotation (unreviewed entries).

Member: thymidylate synthase (EC 2.1.1.45). Genes: thyA (EZV76_10775, A0A4S8RNP6)
  dUMP + (6R)-5,10-methylene-5,6,7,8-tetrahydrofolate = 7,8-dihydrofolate + dTMP [RHEA:12104]
